Lipid IV(A) biosynthesis in Bythopirellula goksoeyrii

Class: Glycolipid biosynthesis. Proteins placed by automatic annotation (unreviewed entries).

Sub-pathway: lipid IV(A) from (3R)-3-hydroxytetradecanoyl-[acyl-carrier-protein] and UDP-N-acetyl-alpha-D-glucosamine
Step 2 of 6: UDP-3-O-acyl-N-acetylglucosamine deacetylase (EC 3.5.1.108). Genes: lpxC (Pr1d_23070, A0A5B9Q7N5)
  a UDP-3-O-[(3R)-3-hydroxyacyl]-N-acetyl-alpha-D-glucosamine + H2O = a UDP-3-O-[(3R)-3-hydroxyacyl]-alpha-D-glucosamine + acetate [RHEA:67816]
Step 6 of 6: tetraacyldisaccharide 4'-kinase (EC 2.7.1.130). Genes: lpxK (Pr1d_44570, A0A5B9QDG7)
  a lipid A disaccharide + ATP = a lipid IVA + ADP + H(+) [RHEA:67840]
